# Methane metabolism - Caldithrix abyssi
KEGG pathway caby00680
Organism: Caldithrix abyssi (Prokaryotes > Bacteria > Calditrichota > Caldithrix)
Genes are placed on KEGG's reference pathway by orthology. The organism may not use every step.
Class: Metabolism > Energy metabolism

Serine biosynthesis, glycerate-3P => serine (module M00020, partly present):
1) 3-Phospho-D-glycerate => 3-Phosphonooxypyruvate. 3-Phospho-D-glycerate + NAD+ <=> 3-Phosphonooxypyruvate + NADH + H+ (R01513, EC 1.1.1.95). Catalysed by D-3-phosphoglycerate dehydrogenase / 2-oxoglutarate reductase: Cabys_2919.
2) 3-Phosphonooxypyruvate => O-Phospho-L-serine. O-Phospho-L-serine + 2-Oxoglutarate <=> 3-Phosphonooxypyruvate + L-Glutamate (R04173, EC 2.6.1.52). Catalysed by phosphoserine aminotransferase: serC (Cabys_3267).
3) O-Phospho-L-serine => L-Serine. Reaction R00582. No gene is listed for this step.

Formaldehyde assimilation, xylulose monophosphate pathway (module M00344, partly present):
1) Formaldehyde => Glycerone. Reaction R01440. No gene is listed for this step.
2) Glycerone => Glycerone phosphate. Reaction R01011. No gene is listed for this step.
3) Glycerone phosphate <=> D-Fructose 1,6-bisphosphate. D-Fructose 1,6-bisphosphate <=> Glycerone phosphate + D-Glyceraldehyde 3-phosphate (R01068, EC 4.1.2.13). Catalysed by fructose-bisphosphate aldolase, class II: Cabys_2273; fructose-bisphosphate aldolase, class I: fba (Cabys_1795).
4) D-Fructose 1,6-bisphosphate => D-Fructose 6-phosphate. D-Fructose 1,6-bisphosphate + H2O <=> D-Fructose 6-phosphate + Orthophosphate (R00762, EC 3.1.3.11). Catalysed by fructose-1,6-bisphosphatase I: fbp (Cabys_2424).

Further reactions:
* Glycine => L-Serine. 5,10-Methylenetetrahydrofolate + Glycine + H2O <=> Tetrahydrofolate + L-Serine (R00945, EC 2.1.2.1). Catalysed by glycine hydroxymethyltransferase: glyA (Cabys_4203).
* D-Glycerate => 2-Phospho-D-glycerate. D-Glycerate + ATP <=> 2-Phospho-D-glycerate + ADP (R08572, EC 2.7.1.165). Catalysed by glycerate 2-kinase: Cabys_1406.
* 2-Phospho-D-glycerate <=> Phosphoenolpyruvate. 2-Phospho-D-glycerate <=> Phosphoenolpyruvate + H2O (R00658, EC 4.2.1.11). Catalysed by enolase 1/2/3: Cabys_2868.
* Oxaloacetate => (S)-Malate. (S)-Malate + NAD+ <=> Oxaloacetate + NADH + H+ (R00342, EC 1.1.1.37). Catalysed by malate dehydrogenase: mdh (Cabys_3850).
* Coenzyme M 7-mercaptoheptanoylthreonine-phosphate heterodisulfide => Coenzyme B + Coenzyme M. Coenzyme B + Coenzyme M + 2 Oxidized ferredoxin <=> Coenzyme M 7-mercaptoheptanoylthreonine-phosphate heterodisulfide + 2 Reduced ferredoxin + 2 H+ (R11931, EC 1.8.7.3). Catalysed by heterodisulfide reductase subunit A2: Cabys_1917; heterodisulfide reductase subunit B2: Cabys_1918; heterodisulfide reductase subunit C2: Cabys_1919.
* Coenzyme M 7-mercaptoheptanoylthreonine-phosphate heterodisulfide => Coenzyme B + Coenzyme M. Coenzyme B + Coenzyme M + 2 Coenzyme F420 + 2 Reduced ferredoxin + 2 H+ <=> Coenzyme M 7-mercaptoheptanoylthreonine-phosphate heterodisulfide + 2 Reduced coenzyme F420 + 2 Oxidized ferredoxin (R11928, EC 1.8.98.4). Catalysed by heterodisulfide reductase subunit A2: Cabys_1917; heterodisulfide reductase subunit B2: Cabys_1918; heterodisulfide reductase subunit C2: Cabys_1919.
* Coenzyme M 7-mercaptoheptanoylthreonine-phosphate heterodisulfide => Coenzyme B + Coenzyme M. Coenzyme B + Coenzyme M + 2 Reduced ferredoxin + 2 H+ <=> Coenzyme M 7-mercaptoheptanoylthreonine-phosphate heterodisulfide + 2 Oxidized ferredoxin + 2 Hydrogen (R11943, EC 1.8.98.5). Catalysed by heterodisulfide reductase subunit A2: Cabys_1917; heterodisulfide reductase subunit B2: Cabys_1918; heterodisulfide reductase subunit C2: Cabys_1919; F420-non-reducing hydrogenase large subunit: Cabys_1914; F420-non-reducing hydrogenase iron-sulfur subunit: Cabys_1916; F420-non-reducing hydrogenase small subunit: Cabys_1915.
* Coenzyme M 7-mercaptoheptanoylthreonine-phosphate heterodisulfide => Coenzyme B + Coenzyme M. Coenzyme B + Coenzyme M + 2 Reduced ferredoxin + 2 CO2 + 2 H+ <=> Coenzyme M 7-mercaptoheptanoylthreonine-phosphate heterodisulfide + 2 Oxidized ferredoxin + 2 Formate (R11944, EC 1.8.98.6). Catalysed by heterodisulfide reductase subunit A2: Cabys_1917; heterodisulfide reductase subunit B2: Cabys_1918; heterodisulfide reductase subunit C2: Cabys_1919; F420-non-reducing hydrogenase iron-sulfur subunit: Cabys_1916.
* Acetate <=> Acetyl phosphate. ATP + Acetate <=> ADP + Acetyl phosphate (R00315, EC 2.7.2.1). Catalysed by acetate kinase: ackA (Cabys_3462).
* Acetyl phosphate <=> Acetyl-CoA. Acetyl-CoA + Orthophosphate <=> CoA + Acetyl phosphate (R00230, EC 2.3.1.8). Catalysed by phosphate acetyltransferase: Cabys_20.
* Acetate <=> Acetyl-CoA. ATP + Acetate + CoA <=> AMP + Diphosphate + Acetyl-CoA (R00235, EC 6.2.1.1). Catalysed by acetyl-CoA synthetase: acsA (Cabys_302).
* (2R)-O-Phospho-3-sulfolactate => (2R)-3-Sulfolactate. (2R)-O-Phospho-3-sulfolactate + H2O <=> (2R)-3-Sulfolactate + Orthophosphate (R05789, EC 3.1.3.71). Catalysed by 2-phosphosulfolactate phosphatase: comB (Cabys_2474).
* (2R)-3-Sulfolactate => 3-Sulfopyruvate. (2R)-3-Sulfolactate + NAD+ <=> 3-Sulfopyruvate + NADH + H+ (R07136, EC 1.1.1.37). Catalysed by malate dehydrogenase: mdh.
* D-Fructose 6-phosphate => D-Fructose 1,6-bisphosphate. ATP + D-Fructose 6-phosphate <=> ADP + D-Fructose 1,6-bisphosphate (R00756, EC 2.7.1.11). Catalysed by ATP-dependent phosphofructokinase / diphosphate-dependent phosphofructokinase: pfp (Cabys_1204), pfkA (Cabys_1301).
* L-Serine => 5,10-Methylenetetrahydromethanopterin. L-Serine + 5,6,7,8-Tetrahydromethanopterin <=> 5,10-Methylenetetrahydromethanopterin + Glycine + H2O (R09099, EC 2.1.2.1). Catalysed by glycine hydroxymethyltransferase: glyA.
* 2-Phospho-D-glycerate <=> 3-Phospho-D-glycerate (R01518, EC 5.4.2.12). Catalysed by 2,3-bisphosphoglycerate-independent phosphoglycerate mutase: gpmI (Cabys_791).
